# WHITE-KERNOHAN SYNDROME

Organism: Mus musculus
Source: Rat Genome Database disease ontology annotations
Evidence codes: ISO sequence orthology

This disease is a neurodevelopmental disorder characterized by global developmental delay with variably impaired intellectual development, hypotonia, and characteristic facial features.

Genes annotated directly (1):
- Ddb1 (damage specific DNA binding protein 1): ISO from OMIM; ISO from ClinVar PMID:25741868

Identifier: DOID:9004434
Synonyms: GLOBAL DEVELOPMENTAL DELAY, HYPOTONIA, AND CHARACTERISTIC FACIAL FEATURES; WHIKERS
Parent terms: is a Neurodevelopmental Disorders; is a Muscle Hypotonia
